Organism: Homo sapiens

Predicted complexes listed under this subunit:
1. [this subunit], WWC1 [hu.MAP3]
2. [this subunit], WWC1, USP6NL [hu.MAP3]
3. [this subunit], PEBP1, TSN, TSNAX [Compleat, NetworkBlast]
4. [this subunit], SCP2, PAFAH1B2, PITPNA [Compleat, NetworkBlast]
5. [this subunit], PEBP1, TSN, TSNAX, METTL1 [Compleat, NetworkBlast]

Subunit: EPB41